Oxidative phosphorylation in Microvirga tunisiensis

Class: Energy metabolism. Proteins placed by automatic annotation (unreviewed entries).

Member: cytochrome-c oxidase (EC 7.1.1.9). Genes: ctaD (FS320_01410, A0A5N7MCB9), ctaD (FS320_12050, A0A5N7MGW2), ccoN (FS320_16965, A0A5N7ML40), ctaD (FS320_10415, A0A5N7MNQ8)
  4 Fe(II)-[cytochrome c] + O2 + 8 H(+)(in) = 4 Fe(III)-[cytochrome c] + 2 H2O + 4 H(+)(out) [RHEA:11436]
Other members. Genes: ccoP (FS320_16950, A0A5N7MIG4)
